Pathway: Purine metabolism - Thermotoga maritima MSB8
KEGG pathway tmi00230
Organism: Thermotoga maritima MSB8 (Prokaryotes > Bacteria > Thermotogota > Thermotoga)
Derived from the reference map by orthology, which does not show that the pathway is active here.
Class: Metabolism > Nucleotide metabolism

De novo purine biosynthesis, PRPP + glutamine => IMP (module M00048, complete in this genome)
1) 5-Phospho-alpha-D-ribose 1-diphosphate + L-Glutamine => 5-Phosphoribosylamine. 5-Phosphoribosylamine + Diphosphate + L-Glutamate <=> L-Glutamine + 5-Phospho-alpha-D-ribose 1-diphosphate + H2O (R01072, EC 2.4.2.14). Catalysed by amidophosphoribosyltransferase: THEMA_08100.
2) 5-Phosphoribosylamine => 5'-Phosphoribosylglycinamide. ATP + 5-Phosphoribosylamine + Glycine <=> ADP + Orthophosphate + 5'-Phosphoribosylglycinamide (R04144, EC 6.3.4.13). Catalysed by phosphoribosylamine---glycine ligase: THEMA_08085.
3) 5'-Phosphoribosylglycinamide => 5'-Phosphoribosyl-N-formylglycinamide. 10-Formyltetrahydrofolate + 5'-Phosphoribosylglycinamide <=> Tetrahydrofolate + 5'-Phosphoribosyl-N-formylglycinamide (R04325, EC 2.1.2.2). Catalysed by phosphoribosylglycinamide formyltransferase 1: THEMA_08095.
4) 5'-Phosphoribosyl-N-formylglycinamide => 2-(Formamido)-N1-(5'-phosphoribosyl)acetamidine. ATP + 5'-Phosphoribosyl-N-formylglycinamide + L-Glutamine + H2O <=> ADP + Orthophosphate + 2-(Formamido)-N1-(5'-phosphoribosyl)acetamidine + L-Glutamate (R04463, EC 6.3.5.3). Catalysed by phosphoribosylformylglycinamidine synthase subunit PurS: THEMA_08115; phosphoribosylformylglycinamidine synthase subunit PurQ / glutaminase: THEMA_08110; phosphoribosylformylglycinamidine synthase subunit PurL: THEMA_08105.
5) 2-(Formamido)-N1-(5'-phosphoribosyl)acetamidine => Aminoimidazole ribotide. ATP + 2-(Formamido)-N1-(5'-phosphoribosyl)acetamidine <=> ADP + Orthophosphate + Aminoimidazole ribotide (R04208, EC 6.3.3.1). Catalysed by phosphoribosylformylglycinamidine cyclo-ligase: THEMA_08080.
6) Aminoimidazole ribotide => 5-Carboxyamino-1-(5-phospho-D-ribosyl)imidazole. ATP + Aminoimidazole ribotide + HCO3- <=> ADP + Orthophosphate + 5-Carboxyamino-1-(5-phospho-D-ribosyl)imidazole (R07404, EC 6.3.4.18). Catalysed by 5-(carboxyamino)imidazole ribonucleotide synthase: THEMA_02490.
7) 5-Carboxyamino-1-(5-phospho-D-ribosyl)imidazole <=> 1-(5-Phospho-D-ribosyl)-5-amino-4-imidazolecarboxylate (R07405, EC 5.4.99.18). Catalysed by 5-(carboxyamino)imidazole ribonucleotide mutase: THEMA_02495.
8) 1-(5-Phospho-D-ribosyl)-5-amino-4-imidazolecarboxylate <=> 1-(5'-Phosphoribosyl)-5-amino-4-(N-succinocarboxamide)-imidazole. ATP + 1-(5-Phospho-D-ribosyl)-5-amino-4-imidazolecarboxylate + L-Aspartate <=> ADP + Orthophosphate + 1-(5'-Phosphoribosyl)-5-amino-4-(N-succinocarboxamide)-imidazole (R04591, EC 6.3.2.6). Catalysed by phosphoribosylaminoimidazole-succinocarboxamide synthase: THEMA_08120.
9) 1-(5'-Phosphoribosyl)-5-amino-4-(N-succinocarboxamide)-imidazole <=> 1-(5'-Phosphoribosyl)-5-amino-4-imidazolecarboxamide. 1-(5'-Phosphoribosyl)-5-amino-4-(N-succinocarboxamide)-imidazole <=> Fumarate + 1-(5'-Phosphoribosyl)-5-amino-4-imidazolecarboxamide (R04559, EC 4.3.2.2). Catalysed by adenylosuccinate lyase: THEMA_08870.
10) 1-(5'-Phosphoribosyl)-5-amino-4-imidazolecarboxamide => 1-(5'-Phosphoribosyl)-5-formamido-4-imidazolecarboxamide. 10-Formyltetrahydrofolate + 1-(5'-Phosphoribosyl)-5-amino-4-imidazolecarboxamide <=> Tetrahydrofolate + 1-(5'-Phosphoribosyl)-5-formamido-4-imidazolecarboxamide (R04560, EC 2.1.2.3). Catalysed by phosphoribosylaminoimidazolecarboxamide formyltransferase / IMP cyclohydrolase: THEMA_08090.
11) 1-(5'-Phosphoribosyl)-5-formamido-4-imidazolecarboxamide <=> IMP. IMP + H2O <=> 1-(5'-Phosphoribosyl)-5-formamido-4-imidazolecarboxamide (R01127, EC 3.5.4.10). Catalysed by phosphoribosylaminoimidazolecarboxamide formyltransferase / IMP cyclohydrolase: THEMA_08090.

Guanine ribonucleotide biosynthesis, IMP => GDP,GTP (module M00050, partly present)
1) IMP => Xanthosine 5'-phosphate. IMP + NAD+ + H2O <=> Xanthosine 5'-phosphate + NADH + H+ (R01130, EC 1.1.1.205). Catalysed by IMP dehydrogenase: THEMA_07605.
2) Xanthosine 5'-phosphate => GMP. ATP + Xanthosine 5'-phosphate + Ammonia <=> AMP + Diphosphate + GMP (R01230, EC 6.3.5.2). Catalysed by GMP synthase (glutamine-hydrolysing): THEMA_05095. Alternatively: ATP + Xanthosine 5'-phosphate + L-Glutamine + H2O <=> AMP + Diphosphate + GMP + L-Glutamate (R01231, EC 6.3.5.2). Catalysed by GMP synthase (glutamine-hydrolysing): THEMA_05095.
3) GMP <=> GDP. ATP + GMP <=> ADP + GDP (R00332, EC 2.7.4.8). Catalysed by guanylate kinase: THEMA_05795.
4) GDP <=> GTP. Reaction R00330. No gene is listed for this step.

Adenine ribonucleotide biosynthesis, IMP => ADP,ATP (module M00049, partly present)
1) IMP => N6-(1,2-Dicarboxyethyl)-AMP. GTP + IMP + L-Aspartate <=> GDP + Orthophosphate + N6-(1,2-Dicarboxyethyl)-AMP (R01135, EC 6.3.4.4). Catalysed by adenylosuccinate synthase: THEMA_08865.
2) N6-(1,2-Dicarboxyethyl)-AMP => AMP. N6-(1,2-Dicarboxyethyl)-AMP <=> Fumarate + AMP (R01083, EC 4.3.2.2). Catalysed by adenylosuccinate lyase: THEMA_08870.
3) AMP <=> ADP. ATP + AMP <=> 2 ADP (R00127, EC 2.7.4.3). Catalysed by adenylate kinase: THEMA_06905.
4) ADP <=> ATP. Reaction R00331. No gene is listed for this step.

Guanine ribonucleotide degradation, GMP => Urate (module M00959, partly present)
1) GMP => Guanosine. GMP + H2O <=> Guanosine + Orthophosphate (R01227, EC 3.1.3.5). Catalysed by 5'/3'-nucleotidase: THEMA_05935; 5'-nucleotidase / UDP-sugar diphosphatase: THEMA_04780.
2) Guanosine <=> Guanine. Guanosine + Orthophosphate <=> Guanine + alpha-D-Ribose 1-phosphate (R02147, EC 2.4.2.1). Catalysed by purine-nucleoside phosphorylase: THEMA_05550, THEMA_06270.
3) Guanine => Xanthine. Reaction R01676. No gene is listed for this step.
4) Xanthine => Urate. Reaction R02103 or R02107. No gene is listed for this step.

Further reactions
- IMP => Inosine. IMP + H2O <=> Inosine + Orthophosphate (R01126, EC 3.1.3.5). Catalysed by 5'/3'-nucleotidase: THEMA_05935; 5'-nucleotidase / UDP-sugar diphosphatase: THEMA_04780.
- AMP => Adenosine. AMP + H2O <=> Adenosine + Orthophosphate (R00183, EC 3.1.3.5). Catalysed by 5'/3'-nucleotidase: THEMA_05935; 5'-nucleotidase / UDP-sugar diphosphatase: THEMA_04780.
- Inosine <=> Hypoxanthine. Inosine + Orthophosphate <=> Hypoxanthine + alpha-D-Ribose 1-phosphate (R01863, EC 2.4.2.1). Catalysed by purine-nucleoside phosphorylase: THEMA_05550, THEMA_06270.
- D-Ribose 5-phosphate => 5-Phospho-alpha-D-ribose 1-diphosphate. ATP + D-Ribose 5-phosphate <=> AMP + 5-Phospho-alpha-D-ribose 1-diphosphate (R01049, EC 2.7.6.1). Catalysed by ribose-phosphate pyrophosphokinase: THEMA_06105.
- 1-(5'-Phosphoribosyl)-5-amino-4-imidazolecarboxamide <=> 5-Amino-4-imidazolecarboxyamide. 1-(5'-Phosphoribosyl)-5-amino-4-imidazolecarboxamide + Diphosphate <=> 5-Amino-4-imidazolecarboxyamide + 5-Phospho-alpha-D-ribose 1-diphosphate (R04378, EC 2.4.2.7). Catalysed by adenine phosphoribosyltransferase: THEMA_07405.
- Hypoxanthine => IMP. IMP + Diphosphate <=> Hypoxanthine + 5-Phospho-alpha-D-ribose 1-diphosphate (R01132, EC 2.4.2.8). Catalysed by hypoxanthine phosphoribosyltransferase: THEMA_03695.
- Adenine <=> Deoxyadenosine. Deoxyadenosine + Orthophosphate <=> Adenine + 2-Deoxy-D-ribose 1-phosphate (R02557, EC 2.4.2.1). Catalysed by purine-nucleoside phosphorylase: THEMA_05550, THEMA_06270.
- dAMP <=> dADP. ATP + dAMP <=> ADP + dADP (R01547, EC 2.7.4.3). Catalysed by adenylate kinase: THEMA_06905.
- dAMP <=> Deoxyadenosine. dAMP + H2O <=> Deoxyadenosine + Orthophosphate (R02088, EC 3.1.3.5). Catalysed by 5'/3'-nucleotidase: THEMA_05935; 5'-nucleotidase / UDP-sugar diphosphatase: THEMA_04780.
- Deoxyinosine <=> Hypoxanthine. Deoxyinosine + Orthophosphate <=> Hypoxanthine + 2-Deoxy-D-ribose 1-phosphate (R02748, EC 2.4.2.1). Catalysed by purine-nucleoside phosphorylase: THEMA_05550, THEMA_06270.
- AMP <=> Adenine. AMP + Diphosphate <=> Adenine + 5-Phospho-alpha-D-ribose 1-diphosphate (R00190, EC 2.4.2.7). Catalysed by adenine phosphoribosyltransferase: THEMA_07405.
- Adenosine <=> Adenine. Adenosine + Orthophosphate <=> Adenine + alpha-D-Ribose 1-phosphate (R01561, EC 2.4.2.1). Catalysed by purine-nucleoside phosphorylase: THEMA_05550, THEMA_06270.
- Xanthine => Xanthosine 5'-phosphate. Xanthosine 5'-phosphate + Diphosphate <=> Xanthine + 5-Phospho-alpha-D-ribose 1-diphosphate (R02142, EC 2.4.2.8). Catalysed by hypoxanthine phosphoribosyltransferase: THEMA_03695.
- Xanthosine 5'-phosphate => Xanthosine. Xanthosine 5'-phosphate + H2O <=> Xanthosine + Orthophosphate (R02719, EC 3.1.3.5). Catalysed by 5'/3'-nucleotidase: THEMA_05935; 5'-nucleotidase / UDP-sugar diphosphatase: THEMA_04780.
- Xanthosine <=> Xanthine. Xanthosine + Orthophosphate <=> Xanthine + alpha-D-Ribose 1-phosphate (R02297, EC 2.4.2.1). Catalysed by purine-nucleoside phosphorylase: THEMA_05550, THEMA_06270.
- ADP => dADP. dADP + Thioredoxin disulfide + H2O <=> Thioredoxin + ADP (R02017, EC 1.17.4.1). Catalysed by ribonucleoside-diphosphate reductase alpha chain: THEMA_04215.
- ATP => ADP. ATP + H2O <=> ADP + Orthophosphate (R00086, EC 3.6.1.15). Catalysed by nucleoside-triphosphatase: THEMA_04620.
- ATP => AMP. ATP + H2O <=> AMP + Diphosphate (R00087, EC 3.6.1.9). Catalysed by nucleoside triphosphate diphosphatase: mazG (THEMA_00070).
- ATP => dATP. ATP + Formate <=> dATP + CO2 + H2O (R11634, EC 1.1.98.6). Catalysed by ribonucleoside-triphosphate reductase (formate): THEMA_02795.
- Guanine => GMP. GMP + Diphosphate <=> Guanine + 5-Phospho-alpha-D-ribose 1-diphosphate (R01229, EC 2.4.2.8). Catalysed by hypoxanthine phosphoribosyltransferase: THEMA_03695.
- GDP => dGDP. dGDP + Thioredoxin disulfide + H2O <=> GDP + Thioredoxin (R02019, EC 1.17.4.1). Catalysed by ribonucleoside-diphosphate reductase alpha chain: THEMA_04215.
- dGTP => dGMP. dGTP + H2O <=> dGMP + Diphosphate (R01855, EC 3.6.1.-). Catalysed by XTP/dITP diphosphohydrolase: THEMA_04005.
- dGMP <=> Deoxyguanosine. dGMP + H2O <=> Deoxyguanosine + Orthophosphate (R01968, EC 3.1.3.5). Catalysed by 5'/3'-nucleotidase: THEMA_05935; 5'-nucleotidase / UDP-sugar diphosphatase: THEMA_04780.
- dGMP <=> dGDP. ATP + dGMP <=> ADP + dGDP (R02090, EC 2.7.4.8). Catalysed by guanylate kinase: THEMA_05795.
- N6-Succino-2-amino-2'-deoxyadenylate => dZMP. N6-Succino-2-amino-2'-deoxyadenylate <=> dZMP + Fumarate (R12851, EC 4.3.2.2). Catalysed by adenylosuccinate lyase: THEMA_08870.
- dZMP => dZDP. dZMP + ATP <=> dZDP + ADP (R12852, EC 2.7.4.8). Catalysed by guanylate kinase: THEMA_05795.
- Deoxyguanosine <=> Guanine. Deoxyguanosine + Orthophosphate <=> Guanine + 2-Deoxy-D-ribose 1-phosphate (R01969, EC 2.4.2.1). Catalysed by purine-nucleoside phosphorylase: THEMA_05550, THEMA_06270.
- GTP => GMP. GTP + H2O <=> GMP + Diphosphate (R00426, EC 3.6.1.9). Catalysed by nucleoside triphosphate diphosphatase: mazG.
- GTP => Guanosine 3'-diphosphate 5'-triphosphate. ATP + GTP <=> AMP + Guanosine 3'-diphosphate 5'-triphosphate (R00429, EC 2.7.6.5). Catalysed by GTP diphosphokinase / guanosine-3',5'-bis(diphosphate) 3'-diphosphatase: THEMA_01010.
- Guanosine 3'-diphosphate 5'-triphosphate <=> Guanosine 3',5'-bis(diphosphate). Guanosine 3'-diphosphate 5'-triphosphate + H2O <=> Guanosine 3',5'-bis(diphosphate) + Orthophosphate (R03409, EC 3.6.1.11, 3.6.1.40). Catalysed by exopolyphosphatase / guanosine-5'-triphosphate,3'-diphosphate pyrophosphatase: THEMA_03755.
- Guanosine 3',5'-bis(diphosphate) <=> GDP. Guanosine 3',5'-bis(diphosphate) + H2O <=> GDP + Diphosphate (R00336, EC 3.1.7.2). Catalysed by GTP diphosphokinase / guanosine-3',5'-bis(diphosphate) 3'-diphosphatase: THEMA_01010.
- GTP => dGTP. GTP + Formate <=> dGTP + CO2 + H2O (R11633, EC 1.1.98.6). Catalysed by ribonucleoside-triphosphate reductase (formate): THEMA_02795.
- ITP => IMP. ITP + H2O <=> IMP + Diphosphate (R00720, EC 3.6.1.66). Catalysed by XTP/dITP diphosphohydrolase: THEMA_04005; nucleoside triphosphate diphosphatase: mazG.
- ADP-ribose => D-Ribose 5-phosphate. ADP-ribose + H2O <=> AMP + D-Ribose 5-phosphate (R01054, EC 3.6.1.13, 3.6.1.-). Catalysed by ADP-ribose diphosphatase: THEMA_08430.
- alpha-D-Ribose 1-phosphate <=> D-Ribose 5-phosphate (R01057, EC 5.4.2.7). Catalysed by phosphopentomutase: THEMA_03965.
- XTP => Xanthosine 5'-phosphate. XTP + H2O <=> Xanthosine 5'-phosphate + Diphosphate (R02720, EC 3.6.1.66). Catalysed by XTP/dITP diphosphohydrolase: THEMA_04005.
- dITP => 2'-Deoxyinosine 5'-phosphate. dITP + H2O <=> 2'-Deoxyinosine 5'-phosphate + Diphosphate (R03531, EC 3.6.1.66). Catalysed by XTP/dITP diphosphohydrolase: THEMA_04005.
- 3'-AMP => Adenosine. 3'-AMP + H2O <=> Adenosine + Orthophosphate (R01562, EC 3.1.3.6). Catalysed by 5'/3'-nucleotidase: THEMA_05935.
- Guanosine 3'-phosphate => Guanosine. Guanosine 3'-phosphate + H2O <=> Guanosine + Orthophosphate (R02148, EC 3.1.3.6). Catalysed by 5'/3'-nucleotidase: THEMA_05935.

Modules complete in this genome
- De novo purine biosynthesis, PRPP + glutamine => IMP (M00048)
- PRPP biosynthesis, ribose-5P => PRPP (M00005)
